Organism: Belliella buryatensis. Proteins placed by automatic annotation (unreviewed entries).

Sub-pathway: L-leucine from 3-methyl-2-oxobutanoate
Step 1 of 4: 2-isopropylmalate synthase (EC 2.3.3.13). Genes: leuA (SAMN06295967_102185, A0A239B7F3)
  3-methyl-2-oxobutanoate + acetyl-CoA + H2O = (2S)-2-isopropylmalate + CoA + H(+) [RHEA:21524]
Step 2 of 4: 3-isopropylmalate dehydratase (EC 4.2.1.33). Genes: SAMN06295967_102187 (A0A239B819), leuC (SAMN06295967_102186, A0A239B9W0)
  (2R,3S)-3-isopropylmalate = (2S)-2-isopropylmalate [RHEA:32287]
Step 3 of 4: 3-isopropylmalate dehydrogenase (EC 1.1.1.85). Genes: leuB (SAMN06295967_102190, A0A239B8U4)
  (2R,3S)-3-isopropylmalate + NAD(+) = 4-methyl-2-oxopentanoate + CO2 + NADH [RHEA:32271]
Step 4 of 4: branched-chain-amino-acid transaminase (EC 2.6.1.42). Genes: SAMN06295967_10183 (A0A239AFU6)
  L-valine + 2-oxoglutarate = 3-methyl-2-oxobutanoate + L-glutamate [RHEA:24813]
  L-leucine + 2-oxoglutarate = 4-methyl-2-oxopentanoate + L-glutamate [RHEA:18321]
  L-isoleucine + 2-oxoglutarate = (S)-3-methyl-2-oxopentanoate + L-glutamate [RHEA:24801]

Pathway: L-leucine biosynthesis (amino-acid biosynthesis) in Belliella buryatensis.
